A KEGG organism pathway
Organism: Bombyx mandarina (wild silkworm) (Eukaryotes > Animals > Insects > Lepidoptera)
Derived from the reference map by orthology, which does not show that the pathway is active here.

## Interactions and regulation (reference wiring, genes placed by orthology)
- Key: -> activation, -| inhibition, => induced expression, =| repressed expression, --- binding, -+- dissociation, ..> indirect effect, -/- lost interaction, ... state change.
- Acetylcholine -> mAChR-A/mAChR-B/mAChR-C
- Dopamine -> Dopr1 group (Dopr1, Dopr2, 114239593 [DRD2], 114239607 [DRD2])
- Calcitonin -> NGR-B3/114242801 [CALCRL]
- N-Acetylaspartylglutamate -> Nmdar1/Nmdar2/114249279 [GRIN3A]
- 4-Aminobutanoate -> rdl1/114241825 [GABRA]
- Serotonin -> Ser-4 group (Ser-4, LOC149502418, 5-HT2B, 5-HT2A, 114244310 [HTR7])
- L-Glutamate -> Nmdar1 group (Nmdar1, Nmdar2, LOC114244534, 114249279 [GRIN3A])
- L-Aspartate -> Nmdar1 group
- L-Cysteate -> Nmdar1 group
- L-Homocysteic acid -> Nmdar1 group
- Gpa2/GPB5 -> Lgr1
- Melatonin -> Mtnr
- Glycine -> pHCl-1
- beta-Alanine -> pHCl-1
- Taurine -> pHCl-1
- Bombesin -> NGR-A14
- Porphyrin -> 114240981 [TSPO]/114241525 [TSPO]
- Adenosine -> AdoR
- Progesterone -> Pgrmc2/114241802 [PGRMC1_2]
- Progesterone -> Pgrmc2/114241802 [PGRMC1_2]

## Genes
- 114239367: trypsin, alkaline A-like [K01312; EC 3.4.21.4]
- 114239612: trypsin delta-like [K01312; EC 3.4.21.4]
- 114239613: trypsin CFT-1-like [K01312; EC 3.4.21.4]
- 114239621: trypsin-1-like [K01312; EC 3.4.21.4]
- 114239716: trypsin-1-like [K01312; EC 3.4.21.4]
- 114240385: trypsin 3A1-like [K01312; EC 3.4.21.4]
- 114242541: hypodermin-A-like [K01312; EC 3.4.21.4]
- 114242680: chymotrypsin-2-like [K01312; EC 3.4.21.4]
- 114242780: trypsin, alkaline C-like [K01312; EC 3.4.21.4]
- 114242796: trypsin, alkaline C-like [K01312; EC 3.4.21.4]
- 114242799: trypsin, alkaline B-like [K01312; EC 3.4.21.4]
- 114242824: trypsin, alkaline B-like [K01312; EC 3.4.21.4]
- 114242830: trypsin, alkaline B-like [K01312; EC 3.4.21.4]
- 114242835: trypsin, alkaline C-like [K01312; EC 3.4.21.4]
- 114242860: trypsin, alkaline C-like [K01312; EC 3.4.21.4]
- 114244018: trypsin-1-like isoform X1 [K01312; EC 3.4.21.4]
- 114244021: trypsin-2-like [K01312; EC 3.4.21.4]
- 114246483: chymotrypsin-2-like [K01312; EC 3.4.21.4]
- 114246762: trypsin, alkaline A-like [K01312; EC 3.4.21.4]
- 114246835: vitellin-degrading protease [K01312; EC 3.4.21.4]
- 114248144: enteropeptidase-like isoform X1 [K01312; EC 3.4.21.4]
- Coc (114249171): trypsin 3A1-like [K01312; EC 3.4.21.4]
- 114249743: trypsin, alkaline A-like [K01312; EC 3.4.21.4]
- 114249744: trypsin, alkaline A-like [K01312; EC 3.4.21.4]
- 114249761: trypsin CFT-1-like [K01312; EC 3.4.21.4]
- 114250007: trypsin-like [K01312; EC 3.4.21.4]
- 114251911: trypsin, alkaline C-like [K01312; EC 3.4.21.4]
- 114252817: vitellin-degrading protease-like [K01312; EC 3.4.21.4]
- mAChR-A (114246978): muscarinic acetylcholine receptor DM1 [K04131]
- mAChR-B (114247376): muscarinic acetylcholine receptor gar-2 [K04131]
- mAChR-C (114250972): muscarinic acetylcholine receptor [K04134]
- Dopr1 (114250776): dopamine receptor D1 [K04144]
- 114239593: dopamine D2-like receptor [K04145]
- 114239607: LOW QUALITY PROTEIN: dopamine D2-like receptor [K04145]
- Dopr2 (114239381): dopamine receptor D1-like [K04148]
- Ser-4 (114250594): 5-hydroxytryptamine receptor 1 [K04153]
- LOC149502418 (149502418): 5-hydroxytryptamine receptor 1 [K04153]
- 5-HT2B (114248593): 5-hydroxytryptamine receptor 2B [K04157]
- 5-HT2A (114248610): alpha-1D adrenergic receptor [K04157]
- 114244310: 5-hydroxytryptamine receptor 7 [K04163]
- NGR-A14 (114250548): neuropeptide CCHamide-2 receptor-like isoform X1 [K04170]
- 114244009: cholecystokinin A receptor [K04194]
- NGR-A34 (114242425): tachykinin receptor 2 [K04223]
- NGR-A17 (114244048): galanin receptor 3 [K04232]
- NGR-A16 (114242478): orexin receptor type 1-like [K04239]
- NGR-A5 (114242526): orexin receptor type 1-like [K04239]
- Lgr1 (114247249): thyrotropin receptor [K04249]
- AdoR (149502151): adenosine receptor A2a [K04266]
- Mtnr (114246297): melatonin receptor type 1A [K04285]
- NGR-B3 (114243672): calcitonin receptor [K04576]
- 114242801: calcitonin receptor-like [K04577]
- Dh44-R2 (114241902): corticotropin releasing hormone receptor 1 [K04578]
- 114241825: gamma-aminobutyric acid receptor subunit alpha [K05175]
- rdl1 (114244496): gamma-aminobutyric acid receptor subunit beta-like isoform X1 [K05181]
- pHCl-1 (114239691): glycine receptor alpha-3 [K05195]
- LOC114244534 (114244534): glutamate receptor 3 [K05199]
- Nmdar1 (114239380): glutamate receptor ionotropic, NMDA 1 [K05208]
- Nmdar2 (114243591): glutamate receptor ionotropic, NMDA 2B [K05210]
- 114249279: glutamate receptor ionotropic, NMDA 3A [K05213]
- NPF2 (114245709): neuropeptide Y [K05232]
- 114240981: translocator protein-like [K05770]
- 114241525: translocator protein-like [K05770]
- Pgrmc2 (114241738): membrane-associated progesterone receptor component 2-like [K17278]
- 114241802: membrane-associated progesterone receptor component 1-like [K17278]
- Gpa2 (114244830): glycoprotein hormone alpha-2 [K25483]
- GPB5 (114246133): glycoprotein hormone beta-5 [K25484]

The pathway described above: Neuroactive ligand-receptor interaction - Bombyx mandarina (wild silkworm)
KEGG pathway bman04080
Class: Environmental Information Processing > Signaling molecules and interaction
